One subsystem of EMBL GEMs Lactobacillus backii TMW 1 1989, a genome-scale metabolic model of Lactobacillus backii TMW 1 1989: 3 reactions and 2 genes.
The model file names no subsystems; reactions are grouped by the subsystem or pathway that their identifiers have in BiGG, VMH, KEGG or MetaCyc, so a group may be only a fragment of its pathway.

reaction | equation | compartment | EC | gene rule | PMID
Glycerate kinase | ATP + (R)-Glycerate => 3-Phospho-D-glycerate + ADP + H+ | cytosol | 2.7.1.31 | AYR53_RS02185 [WP_068226064_1] | -
Glycolate dehydrogenase (NAD) | Glyoxylate + H+ + NADH => Glycolate + NAD+ | cytosol | 1.1.1.79 | WP_075168901.1 | -
Glycolate dehydrogenase (NADP) | Glyoxylate + H+ + NADPH => Glycolate + NADP+ | cytosol | 1.1.1.79 | WP_075168901.1 | -

Genes: AYR53_RS02185, WP_075168901.1

Subsystem: Glyoxylate Metabolism